Photosynthesis > photophosphorylation > Cytb6/f to PS-I electron carriers > plastocyanin copper-protein (PetE)
Oropetium thomaeum, MapMan bin assignment (PLAZA 5.0)

Identifier: 1.1.3.1
Parent bin: Photosynthesis > photophosphorylation > Cytb6/f to PS-I electron carriers

Genes assigned to this bin (1):
- Ot_Chr10_g16835
